One subsystem of 16bestgem Saccharina japonica, a genome-scale metabolic model of Saccharina japonica: 5 reactions and 6 genes.

reaction | equation | compartment | EC | gene rule | PMID
2-Octaprenyl-6-methoxy-benzoquinol methylase | S-adenosyl-L-methionine + 2-methoxy-6-all trans-octaprenyl-1,4-benzoquinol → H+ + S-adenosyl-L-homocysteine + 6-methoxy-3-methyl-2-all-trans-octaprenyl-1,4-benzoquinol | cytosol | - | SJ11297 | -
2-octaprenylphenol hydroxylase | 2-octaprenylphenol + dioxygen + NADPH + H+ → 3-(all-trans-octaprenyl)benzene-1,2-diol + H2O + NADP+ | cytosol | - | SJ18900 | -
2-octaprenyl-6-hydroxyphenyl methylase | S-adenosyl-L-methionine + 3-(all-trans-octaprenyl)benzene-1,2-diol → H+ + 2-methoxy-6-(all-trans-octaprenyl)phenol + S-adenosyl-L-homocysteine | cytosol | - | SJ13007 | -
Hydroxybenzoate octaprenyltransferase | all-trans-octaprenyl diphosphate + 4-Hydroxybenzoate → 4-hydroxy-3-octaprenylbenzoate + diphosphate | cytosol | - | (SJ07218 and SJ18754) or (SJ07219) or (SJ07218) | -
3-Dimethylubiquinonol 3-methyltransferase | S-adenosyl-L-methionine + 3-demethylubiquinol-8 → H+ + ubiquinol-8 + S-adenosyl-L-homocysteine | cytosol | - | SJ13007 | -

Subsystem: ubiquinol-8 biosynthesis (prokaryotic)